Organism: Brucella thiophenivorans. Proteins placed by automatic annotation (unreviewed entries).

Sub-pathway: 2-oxobutanoate from L-threonine
Step 1 of 1: threonine ammonia-lyase (EC 4.3.1.19). Genes: ilvA (CEV31_2486, A0A256FXI3)
  L-threonine = 2-oxobutanoate + NH4(+) [RHEA:22108]

Sub-pathway: 2-oxobutanoate from pyruvate
Step 1 of 3: (R)-citramalate synthase (EC 2.3.3.21). Genes: CEV31_2060 (A0A256FVI2)
  pyruvate + acetyl-CoA + H2O = (3R)-citramalate + CoA + H(+) [RHEA:19045]

Sub-pathway: L-isoleucine from 2-oxobutanoate
Step 1 of 4: acetolactate synthase (EC 2.2.1.6). Genes: ilvN (CEV31_0268, A0A256G5H7), ilvB (CEV31_0269, A0A256G5Y2)
  2 pyruvate + H(+) = (2S)-2-acetolactate + CO2 [RHEA:25249]
Step 2 of 4: ketol-acid reductoisomerase (NADP(+)) (EC 1.1.1.86); ketol-acid reductoisomerase [NAD(P)(+)] (EC 1.1.1.383). Genes: ilvC (CEV31_0260, A0A256G6Q7)
  (2R)-2,3-dihydroxy-3-methylbutanoate + NADP(+) = (2S)-2-acetolactate + NADPH + H(+) [RHEA:22068]
  (2R,3R)-2,3-dihydroxy-3-methylpentanoate + NADP(+) = (S)-2-ethyl-2-hydroxy-3-oxobutanoate + NADPH + H(+) [RHEA:13493]
Step 3 of 4: dihydroxy-acid dehydratase (EC 4.2.1.9). Genes: ilvD (CEV31_1316, A0A256FYH6)
  (2R,3R)-2,3-dihydroxy-3-methylpentanoate = (S)-3-methyl-2-oxopentanoate + H2O [RHEA:27694]
  (2R)-2,3-dihydroxy-3-methylbutanoate = 3-methyl-2-oxobutanoate + H2O [RHEA:24809]
Step 4 of 4: branched-chain-amino-acid transaminase (EC 2.6.1.42). Genes: ilvE (CEV31_0429, A0A256G553)
  L-isoleucine + 2-oxoglutarate = (S)-3-methyl-2-oxopentanoate + L-glutamate [RHEA:24801]
  L-valine + 2-oxoglutarate = 3-methyl-2-oxobutanoate + L-glutamate [RHEA:24813]
  L-leucine + 2-oxoglutarate = 4-methyl-2-oxopentanoate + L-glutamate [RHEA:18321]

Pathway: L-isoleucine biosynthesis (amino-acid biosynthesis) in Brucella thiophenivorans.
